7,8-dihydroneopterin triphosphate biosynthesis in Micromonospora inositola

Class: Cofactor biosynthesis. Proteins placed by automatic annotation (unreviewed entries).

Sub-pathway: 7,8-dihydroneopterin triphosphate from GTP
Step 1 of 1: GTP cyclohydrolase I (EC 3.5.4.16). Genes: folE (GA0070613_2178, A0A1C5I2W8), folE (GA0070613_4755, A0A1C5JII3)
  GTP + H2O = 7,8-dihydroneopterin 3'-triphosphate + formate + H(+) [RHEA:17473]
